# Polyketide sugar unit biosynthesis - Streptococcus lactarius
KEGG pathway slat00523
Organism: Streptococcus lactarius (Prokaryotes > Bacteria > Bacilli > Streptococcus)
The steps and any description are KEGG's general ones. This genome's genes are matched to them by orthology.
Class: Metabolism > Metabolism of terpenoids and polyketides

dTDP-L-Rha biosynthesis, Glc-1P => dTDP-L-Rha (module M00793, complete in this genome)
1) D-Glucose 1-phosphate => dTDP-glucose. dTTP + D-Glucose 1-phosphate <=> Diphosphate + dTDP-glucose (R02328, EC 2.7.7.24). Catalysed by glucose-1-phosphate thymidylyltransferase: rfbA (J4854_06995).
2) dTDP-glucose => dTDP-4-oxo-6-deoxy-D-glucose. dTDP-glucose <=> dTDP-4-oxo-6-deoxy-D-glucose + H2O (R06513, EC 4.2.1.46). Catalysed by dTDP-glucose 4,6-dehydratase: rfbB (J4854_06985).
3) dTDP-4-oxo-6-deoxy-D-glucose <=> dTDP-4-dehydro-beta-L-rhamnose (R06514, EC 5.1.3.13). Catalysed by dTDP-4-dehydrorhamnose 3,5-epimerase: J4854_06990.
4) dTDP-4-dehydro-beta-L-rhamnose => dTDP-L-rhamnose. dTDP-L-rhamnose + NADP+ <=> dTDP-4-dehydro-beta-L-rhamnose + NADPH + H+ (R02777, EC 1.1.1.133). Catalysed by dTDP-4-dehydrorhamnose reductase: rfbD (J4854_04545).

Modules complete in this genome
- dTDP-L-Rha biosynthesis, Glc-1P => dTDP-L-Rha (M00793)
